Carbohydrate-active enzymes of one genome, by CAZy family (locus or protein name [GenBank protein]).
Glycoside Hydrolases (GH) in 42 proteins; GlycosylTransferases (GT) in 58 proteins; Carbohydrate Esterases (CE) in 9 proteins; Carbohydrate-Binding Modules (CBM) in 8 proteins

GH1
  RQN9TF_17090 [BDQ20928.1]
  RQN9TF_14470 [BDQ20417.1]
GH2
  RQN9TF_21830 [BDQ21855.1]
GH3
  RQN9TF_19195 [BDQ21345.1]
  RQN9TF_05315 [BDQ18600.1]
GH5
  RQN9TF_13525 [BDQ20229.1]
  RQN9TF_28820 [BDQ23245.1]
GH13
  RQN9TF_19720 [BDQ21443.1]
  RQN9TF_19295 [BDQ21363.1]
  RQN9TF_17360 (TreY) [BDQ20982.1]
GH15
  RQN9TF_18940 [BDQ21294.1]
  RQN9TF_03670 (OtsB) [BDQ18272.1]
GH23
  RQN9TF_33895 [BDQ24260.1]
GH25
  RQN9TF_30140 [BDQ23509.1]
  RQN9TF_11230 [BDQ19774.1]
GH39
  RQN9TF_21790 [BDQ21847.1]
  RQN9TF_21795 (fragment) [BDQ21848.1]
GH43
  RQN9TF_01330 [BDQ17816.1]
GH57
  RQN9TF_11965 [BDQ19919.1]
GH63
  RQN9TF_30145 [BDQ23510.1]
GH71
  RQN9TF_03745 (fragment) [BDQ18287.1]
GH76
  RQN9TF_06950 [BDQ18926.1]
GH183
  RQN9TF_27650 [BDQ23011.1]
  RQN9TF_19470 [BDQ21397.1]
  RQN9TF_27610 [BDQ23003.1]
GH184
  RQN9TF_31535 [BDQ23788.1]
  RQN9TF_18140 [BDQ21137.1]
GHnc
  RQN9TF_06405 [BDQ18817.1]
  RQN9TF_21740 [BDQ21837.1]
  RQN9TF_21065 [BDQ21704.1]
  RQN9TF_21060 [BDQ21703.1]
  RQN9TF_21615 [BDQ21813.1]
  RQN9TF_04245 [BDQ18387.1]
  RQN9TF_23530 [BDQ22192.1]
  RQN9TF_11530 [BDQ19834.1]
  RQN9TF_11210 [BDQ19770.1]
  RQN9TF_21305 [BDQ21752.1]
GHnc+CBM50
  RQN9TF_14745 [BDQ20466.1]
GT1
  RQN9TF_13935 [BDQ20310.1]
  RQN9TF_05010 [BDQ18539.1]
GT2
  RQN9TF_09000 (MftF) [BDQ19332.1]
  RQN9TF_01205 [BDQ17792.1]
  RQN9TF_09100 [BDQ19352.1]
  RQN9TF_01265 [BDQ17804.1]
  RQN9TF_06425 [BDQ18821.1]
  RQN9TF_06510 [BDQ18838.1]
  RQN9TF_01250 [BDQ17801.1]
  RQN9TF_09045 [BDQ19341.1]
  RQN9TF_09210 [BDQ19374.1]
  RQN9TF_09110 [BDQ19354.1]
  RQN9TF_10695 [BDQ19671.1]
  RQN9TF_12365 [BDQ19997.1]
  RQN9TF_01235 [BDQ17798.1]
  RQN9TF_04760 [BDQ18489.1]
  RQN9TF_18665 [BDQ21239.1]
  RQN9TF_01030 [BDQ17757.1]
GT4
  RQN9TF_08030 (MshA) [BDQ19142.1]
  RQN9TF_06515 [BDQ18839.1]
  RQN9TF_21775 (fragment) [BDQ21844.1]
  RQN9TF_07855 [BDQ19107.1]
  RQN9TF_31815 [BDQ23844.1]
  RQN9TF_06500 [BDQ18836.1]
  RQN9TF_11960 [BDQ19918.1]
  RQN9TF_21785 [BDQ21846.1]
  RQN9TF_14535 [BDQ20424.1]
  RQN9TF_06450 [BDQ18826.1]
  RQN9TF_21105 (GlgA) [BDQ21712.1]
  RQN9TF_17755 [BDQ21061.1]
  RQN9TF_21760 [BDQ21841.1]
  RQN9TF_05265 [BDQ18590.1]
  RQN9TF_08470 [BDQ19230.1]
  RQN9TF_06440 [BDQ18824.1]
GT20
  RQN9TF_04585 [BDQ18455.1]
  RQN9TF_06310 [BDQ18798.1]
GT26
  RQN9TF_06520 [BDQ18840.1]
GT28
  RQN9TF_17595 (MurG) [BDQ21029.1]
GT35
  RQN9TF_19715 (GlgP) [BDQ21442.1]
GT39
  RQN9TF_22185 [BDQ21925.1]
GT51
  RQN9TF_02375 [BDQ18020.1]
  RQN9TF_29645 [BDQ23410.1]
  RQN9TF_12615 [BDQ20047.1]
  RQN9TF_29945 [BDQ23470.1]
GT53
  RQN9TF_01105 [BDQ17772.1]
  RQN9TF_17085 [BDQ20927.1]
  RQN9TF_01100 [BDQ17771.1]
GT81
  RQN9TF_21130 [BDQ21717.1]
GT85
  RQN9TF_01140 [BDQ17779.1]
GT87
  RQN9TF_01920 [BDQ17930.1]
  RQN9TF_08840 [BDQ19300.1]
  RQN9TF_15025 [BDQ20522.1]
GT89
  RQN9TF_01045 [BDQ17760.1]
GT119
  RQN9TF_17600 (FtsW) [BDQ21030.1]
  RQN9TF_24195 (FtsW) [BDQ22325.1]
  RQN9TF_00175 [BDQ17587.1]
GTnc
  RQN9TF_14440 [BDQ20411.1]
  RQN9TF_06215 [BDQ18779.1]
CE1
  RQN9TF_01050 [BDQ17761.1]
  RQN9TF_27335 [BDQ22948.1]
  RQN9TF_01055 [BDQ17762.1]
  RQN9TF_18295 [BDQ21168.1]
CE4
  RQN9TF_24145 (PuuE) [BDQ22315.1]
CE9
  RQN9TF_04500 [BDQ18438.1]
  RQN9TF_20085 [BDQ21511.1]
CE14
  RQN9TF_21600 (McA) [BDQ21810.1]
  RQN9TF_21250 (MshB) [BDQ21741.1]
CBM48+GH13
  RQN9TF_17455 (TreZ) [BDQ21001.1]
  RQN9TF_11915 (GlgX) [BDQ19909.1]
  RQN9TF_17355 (GlgX) [BDQ20981.1]
  RQN9TF_19725 (GlgB) [BDQ21444.1]
CBM50
  RQN9TF_06060 [BDQ18749.1]
  RQN9TF_20295 [BDQ21553.1]
  RQN9TF_31405 [BDQ23762.1]

This is Rhodococcus qingshengii N9T-4.